MapMan bin: Cellular respiration > oxidative phosphorylation > NADH dehydrogenase complex > non-core modules > beta subcomplex > component NDUFB2
Species: Gossypium hirsutum
Database: MapMan bin assignment (PLAZA 5.0)
Identifier: 2.4.1.4.2.2
Parent bin: Cellular respiration > oxidative phosphorylation > NADH dehydrogenase complex > non-core modules > beta subcomplex

Genes assigned to this bin (4):
Gohir.A01G107600, Gohir.A05G180800, Gohir.D01G094000, Gohir.D05G183800
